A KEGG organism pathway
Organism: Leuconostoc gelidum JB7 (Prokaryotes > Bacteria > Bacilli > Leuconostoc)
Projected from a reference pathway through KEGG orthologs, so not all of it need apply to this organism.

## Reactions
* Dihydropteroate => Dihydrofolate. ATP + Dihydropteroate + L-Glutamate <=> ADP + Orthophosphate + Dihydrofolate (R02237, EC 6.3.2.12, 6.3.2.17). Catalysed by dihydrofolate synthase / folylpolyglutamate synthase: C269_04205, C269_07180.
* Dihydrofolate <=> Tetrahydrofolate. Tetrahydrofolate + NAD+ <=> Dihydrofolate + NADH + H+ (R00936, EC 1.5.1.3). Catalysed by dihydrofolate reductase: C269_05550.
* Dihydrofolate <=> Tetrahydrofolate. Tetrahydrofolate + NADP+ <=> Dihydrofolate + NADPH + H+ (R00939, EC 1.5.1.3). Catalysed by dihydrofolate reductase: C269_05550.
* Dihydrofolate <=> Folate. Dihydrofolate + NAD+ <=> Folate + NADH + H+ (R02235, EC 1.5.1.3). Catalysed by dihydrofolate reductase: C269_05550.
* Folate => Tetrahydrofolate. Tetrahydrofolate + 2 NAD+ <=> Folate + 2 NADH + 2 H+ (R00937, EC 1.5.1.3). Catalysed by dihydrofolate reductase: C269_05550.
* Tetrahydrofolate <=> THF-L-glutamate. ATP + Tetrahydrofolate + L-Glutamate <=> ADP + Orthophosphate + THF-L-glutamate (R00942, EC 6.3.2.17). Catalysed by dihydrofolate synthase / folylpolyglutamate synthase: C269_04205, C269_07180.
* Folate => Tetrahydrofolate. Tetrahydrofolate + 2 NADP+ <=> Folate + 2 NADPH + 2 H+ (R00940, EC 1.5.1.3). Catalysed by dihydrofolate reductase: C269_05550.
* Dihydrofolate <=> Folate. Dihydrofolate + NADP+ <=> Folate + NADPH + H+ (R02236, EC 1.5.1.3). Catalysed by dihydrofolate reductase: C269_05550.
* 7,8-Dihydrobiopterin => Tetrahydrobiopterin. Tetrahydrobiopterin + NADP+ <=> 7,8-Dihydrobiopterin + NADPH + H+ (R11765, EC 1.5.1.3). Catalysed by dihydrofolate reductase: C269_05550.
* THF-polyglutamate <=> THF-polyglutamate. ATP + THF-polyglutamate(n) + L-Glutamate <=> ADP + Orthophosphate + THF-polyglutamate(n+1) (R04241, EC 6.3.2.17). Catalysed by dihydrofolate synthase / folylpolyglutamate synthase: C269_04205, C269_07180.

This pathway is Folate biosynthesis - Leuconostoc gelidum JB7.
KEGG pathway lge00790
Class: Metabolism > Metabolism of cofactors and vitamins
